Gut microbiome atlas model msp_0776: Inositol phosphate metabolism
Organism: unclassified Clostridiales Family XIII. Incertae Sedis (metagenomic species pangenome msp_0776)
4 reactions.
The model file names no subsystems; reactions are grouped by the subsystem or pathway that their identifiers have in BiGG, VMH, KEGG or MetaCyc, so a group may be only a fragment of its pathway.

- H2O + Inositol 4-phosphate => Phosphate + H+ + L-Inositol in the cytosol. myo-Inositol 4-phosphate phosphahydrolase (EC 3.1.3.25), no gene assigned.
- ATP + 5-Dehydro-2-deoxy-D-gluconate => ADP + DKHP in the cytosol. ATP:5-dehydro-2-deoxy-D-gluconate 6-phosphotransferase (EC 2.7.1.92), no gene assigned.
- H2O + 1-Phosphatidyl-myo-inositol => Inositol 1-phosphate + 1,2-Diacyl-sn-glycerol in the cytosol. 1-Phosphatidyl-D-myo-inositol inositolphosphohydrolase (EC 3.1.4.3, 4.6.1.13), no gene assigned.
- H2O + Inositol 1-phosphate => Phosphate + H+ + L-Inositol in the cytosol. myo-Inositol 1-phosphate phosphahydrolase (EC 3.1.3.25), no gene assigned.